L-isoleucine biosynthesis in Streptomyces griseoflavus Tu4000

Class: Amino-acid biosynthesis. Proteins placed by automatic annotation (unreviewed entries).

Sub-pathway: 2-oxobutanoate from pyruvate
Step 1 of 3: (R)-citramalate synthase (EC 2.3.3.21). Genes: SSRG_01720 (D9XYT8)
  pyruvate + acetyl-CoA + H2O = (3R)-citramalate + CoA + H(+) [RHEA:19045]

Sub-pathway: L-isoleucine from 2-oxobutanoate
Step 1 of 4: acetolactate synthase (EC 2.2.1.6). Genes: SSRG_01731 (D9XYU9), SSRG_01732 (D9XYV0)
  2 pyruvate + H(+) = (2S)-2-acetolactate + CO2 [RHEA:25249]
Step 2 of 4: ketol-acid reductoisomerase (NADP(+)) (EC 1.1.1.86); ketol-acid reductoisomerase [NAD(P)(+)] (EC 1.1.1.383). Genes: ilvC (SSRG_01730, D9XYU8)
  (2R)-2,3-dihydroxy-3-methylbutanoate + NADP(+) = (2S)-2-acetolactate + NADPH + H(+) [RHEA:22068]
  (2R,3R)-2,3-dihydroxy-3-methylpentanoate + NADP(+) = (S)-2-ethyl-2-hydroxy-3-oxobutanoate + NADPH + H(+) [RHEA:13493]
Step 3 of 4: dihydroxy-acid dehydratase (EC 4.2.1.9). Genes: ilvD (SSRG_02768, D9Y055)
  (2R,3R)-2,3-dihydroxy-3-methylpentanoate = (S)-3-methyl-2-oxopentanoate + H2O [RHEA:27694]
  (2R)-2,3-dihydroxy-3-methylbutanoate = 3-methyl-2-oxobutanoate + H2O [RHEA:24809]
Step 4 of 4: branched-chain-amino-acid transaminase (EC 2.6.1.42). Genes: SSRG_01721 (D9XYT9)
  L-leucine + 2-oxoglutarate = 4-methyl-2-oxopentanoate + L-glutamate [RHEA:18321]
  L-valine + 2-oxoglutarate = 3-methyl-2-oxobutanoate + L-glutamate [RHEA:24813]
  L-isoleucine + 2-oxoglutarate = (S)-3-methyl-2-oxopentanoate + L-glutamate [RHEA:24801]
